# Glycolysis / Gluconeogenesis - Thauera aminoaromatica
KEGG pathway tmz00010
Organism: Thauera aminoaromatica (Prokaryotes > Bacteria > Betaproteobacteria > Thauera)
The steps and any description are KEGG's general ones. This genome's genes are matched to them by orthology.
Class: Metabolism > Carbohydrate metabolism

## Glycolysis (Embden-Meyerhof pathway), glucose => pyruvate (module M00001, complete in this genome)
1) alpha-D-Glucose => alpha-D-Glucose 6-phosphate. ATP + alpha-D-Glucose <=> ADP + alpha-D-Glucose 6-phosphate (R01786, EC 2.7.1.2). Catalysed by glucokinase: Tmz1t_2047.
2) alpha-D-Glucose 6-phosphate <=> D-Fructose 6-phosphate (R13199, EC 5.3.1.9). Catalysed by glucose-6-phosphate isomerase: Tmz1t_2030.
3) D-Fructose 6-phosphate => D-Fructose 1,6-bisphosphate. ATP + D-Fructose 6-phosphate <=> ADP + D-Fructose 1,6-bisphosphate (R00756, EC 2.7.1.11). Catalysed by ATP-dependent phosphofructokinase / diphosphate-dependent phosphofructokinase: Tmz1t_3211.
4) D-Fructose 1,6-bisphosphate <=> Glycerone phosphate + D-Glyceraldehyde 3-phosphate (R01068, EC 4.1.2.13). Catalysed by fructose-bisphosphate aldolase, class II: Tmz1t_1489.
5) Glycerone phosphate <=> D-Glyceraldehyde 3-phosphate. D-Glyceraldehyde 3-phosphate <=> Glycerone phosphate (R01015, EC 5.3.1.1). Catalysed by triosephosphate isomerase (TIM): Tmz1t_1740.
6) D-Glyceraldehyde 3-phosphate <=> 3-Phospho-D-glyceroyl phosphate. D-Glyceraldehyde 3-phosphate + Orthophosphate + NAD+ <=> 3-Phospho-D-glyceroyl phosphate + NADH + H+ (R01061, EC 1.2.1.12). Catalysed by glyceraldehyde 3-phosphate dehydrogenase (phosphorylating): Tmz1t_1496.
7) 3-Phospho-D-glyceroyl phosphate <=> 3-Phospho-D-glycerate. ATP + 3-Phospho-D-glycerate <=> ADP + 3-Phospho-D-glyceroyl phosphate (R01512, EC 2.7.2.3). Catalysed by phosphoglycerate kinase: Tmz1t_1495.
8) 3-Phospho-D-glycerate <=> 2-Phospho-D-glycerate. 2-Phospho-D-glycerate <=> 3-Phospho-D-glycerate (R01518, EC 5.4.2.11, 5.4.2.12). Catalysed by 2,3-bisphosphoglycerate-independent phosphoglycerate mutase: Tmz1t_0072; 2,3-bisphosphoglycerate-dependent phosphoglycerate mutase: Tmz1t_1555.
9) 2-Phospho-D-glycerate <=> Phosphoenolpyruvate. 2-Phospho-D-glycerate <=> Phosphoenolpyruvate + H2O (R00658, EC 4.2.1.11). Catalysed by enolase 1/2/3: Tmz1t_1663.
10) Phosphoenolpyruvate => Pyruvate. ATP + Pyruvate <=> ADP + Phosphoenolpyruvate (R00200, EC 2.7.1.40). Catalysed by pyruvate kinase: Tmz1t_1294, Tmz1t_1490.

## Gluconeogenesis, oxaloacetate => fructose-6P (module M00003, complete in this genome)
1) Oxaloacetate => Phosphoenolpyruvate. GTP + Oxaloacetate <=> GDP + Phosphoenolpyruvate + CO2 (R00431, EC 4.1.1.32). Catalysed by phosphoenolpyruvate carboxykinase (GTP): Tmz1t_1092. Alternatively: ITP + Oxaloacetate <=> IDP + Phosphoenolpyruvate + CO2 (R00726, EC 4.1.1.32). Catalysed by phosphoenolpyruvate carboxykinase (GTP): Tmz1t_1092.
2) Phosphoenolpyruvate <=> 2-Phospho-D-glycerate. Reaction R00658 (Tmz1t_1663), as in step 9 of module M00001.
3) 2-Phospho-D-glycerate <=> 3-Phospho-D-glycerate. Reaction R01518 (Tmz1t_0072, Tmz1t_1555), as in step 8 of module M00001.
4) 3-Phospho-D-glycerate <=> 3-Phospho-D-glyceroyl phosphate. Reaction R01512 (Tmz1t_1495), as in step 7 of module M00001.
5) 3-Phospho-D-glyceroyl phosphate <=> D-Glyceraldehyde 3-phosphate. Reaction R01061 (Tmz1t_1496), as in step 6 of module M00001.
6) D-Glyceraldehyde 3-phosphate <=> Glycerone phosphate. Reaction R01015 (Tmz1t_1740), as in step 5 of module M00001.
7) Glycerone phosphate + D-Glyceraldehyde 3-phosphate <=> D-Fructose 1,6-bisphosphate. Reaction R01068 (Tmz1t_1489), as in step 4 of module M00001.
8) D-Fructose 1,6-bisphosphate => D-Fructose 6-phosphate. D-Fructose 1,6-bisphosphate + H2O <=> D-Fructose 6-phosphate + Orthophosphate (R00762, EC 3.1.3.11). Catalysed by fructose-1,6-bisphosphatase I: Tmz1t_1409.

## Pyruvate oxidation, pyruvate => acetyl-CoA (module M00307, complete in this genome)
1) Pyruvate + Thiamin diphosphate => 2-(alpha-Hydroxyethyl)thiamine diphosphate. Pyruvate + Thiamin diphosphate <=> 2-(alpha-Hydroxyethyl)thiamine diphosphate + CO2 (R00014, EC 1.2.4.1). Catalysed by pyruvate dehydrogenase E1 component subunit alpha: Tmz1t_1413; pyruvate dehydrogenase E1 component subunit beta: Tmz1t_1414; pyruvate dehydrogenase E1 component: Tmz1t_3195.
2) 2-(alpha-Hydroxyethyl)thiamine diphosphate + Enzyme N6-(lipoyl)lysine <=> [Dihydrolipoyllysine-residue acetyltransferase] S-acetyldihydrolipoyllysine + Thiamin diphosphate (R03270, EC 1.2.4.1). Catalysed by pyruvate dehydrogenase E1 component subunit alpha: Tmz1t_1413; pyruvate dehydrogenase E1 component subunit beta: Tmz1t_1414; pyruvate dehydrogenase E1 component: Tmz1t_3195.
3) [Dihydrolipoyllysine-residue acetyltransferase] S-acetyldihydrolipoyllysine <=> Acetyl-CoA + Enzyme N6-(dihydrolipoyl)lysine. Acetyl-CoA + Enzyme N6-(dihydrolipoyl)lysine <=> CoA + [Dihydrolipoyllysine-residue acetyltransferase] S-acetyldihydrolipoyllysine (R02569, EC 2.3.1.12). Catalysed by pyruvate dehydrogenase E2 component (dihydrolipoyllysine-residue acetyltransferase): Tmz1t_1415, Tmz1t_3196.
* Alternative to steps 1-3: Pyruvate => Acetyl-CoA. Pyruvate + CoA + NAD+ <=> Acetyl-CoA + CO2 + NADH + H+ (R00209, EC 1.2.1.104). Catalysed by pyruvate dehydrogenase E1 component subunit alpha: Tmz1t_1413; pyruvate dehydrogenase E1 component subunit beta: Tmz1t_1414; pyruvate dehydrogenase E1 component: Tmz1t_3195; dihydrolipoyl dehydrogenase: Tmz1t_2542, Tmz1t_3197; pyruvate dehydrogenase E2 component (dihydrolipoyllysine-residue acetyltransferase): Tmz1t_1415, Tmz1t_3196. Alternatively: 2 Reduced ferredoxin + Acetyl-CoA + CO2 + 2 H+ <=> 2 Oxidized ferredoxin + Pyruvate + CoA (R01196, EC 1.2.7.11). Catalysed by 2-oxoglutarate/2-oxoacid ferredoxin oxidoreductase subunit alpha: Tmz1t_2955; 2-oxoglutarate/2-oxoacid ferredoxin oxidoreductase subunit beta: Tmz1t_2956.
4) Enzyme N6-(dihydrolipoyl)lysine <=> Enzyme N6-(lipoyl)lysine. Enzyme N6-(dihydrolipoyl)lysine + NAD+ <=> Enzyme N6-(lipoyl)lysine + NADH + H+ (R07618, EC 1.8.1.4). Catalysed by dihydrolipoyl dehydrogenase: Tmz1t_2542, Tmz1t_3197.

## Further reactions
* beta-D-Glucose => beta-D-Glucose 6-phosphate. ATP + beta-D-Glucose <=> ADP + beta-D-Glucose 6-phosphate (R01600, EC 2.7.1.2). Catalysed by glucokinase: Tmz1t_2047.
* alpha-D-Glucose 6-phosphate <=> beta-D-Glucose 6-phosphate (R02739, EC 5.1.3.15, 5.3.1.9). Catalysed by glucose-6-phosphate 1-epimerase: Tmz1t_2040; glucose-6-phosphate isomerase: Tmz1t_2030.
* alpha-D-Glucose 6-phosphate <=> beta-D-Fructose 6-phosphate (R02740, EC 5.3.1.9). Catalysed by glucose-6-phosphate isomerase: Tmz1t_2030.
* D-Fructose 6-phosphate <=> D-Fructose 1,6-bisphosphate. Diphosphate + D-Fructose 6-phosphate <=> Orthophosphate + D-Fructose 1,6-bisphosphate (R00764, EC 2.7.1.90). Catalysed by ATP-dependent phosphofructokinase / diphosphate-dependent phosphofructokinase: Tmz1t_3211.
* Pyruvate <=> Phosphoenolpyruvate. ATP + Pyruvate + H2O <=> AMP + Phosphoenolpyruvate + Orthophosphate (R00199, EC 2.7.9.2). Catalysed by pyruvate, water dikinase: Tmz1t_2024, Tmz1t_2655.
* Pyruvate <=> Phosphoenolpyruvate. ATP + Pyruvate + Orthophosphate <=> AMP + Phosphoenolpyruvate + Diphosphate (R00206, EC 2.7.9.1). Catalysed by pyruvate, orthophosphate dikinase: Tmz1t_0190.
* Acetyl-CoA => Acetate. ATP + Acetate + CoA <=> ADP + Acetyl-CoA + Orthophosphate (R00229, EC 6.2.1.13). Catalysed by acetate---CoA ligase (ADP-forming): Tmz1t_0645.
* Acetate => Acetyl-CoA. ATP + Acetate + CoA <=> AMP + Diphosphate + Acetyl-CoA (R00235, EC 6.2.1.1). Catalysed by acetyl-CoA synthetase: Tmz1t_1162, Tmz1t_1187, Tmz1t_1412, Tmz1t_2652, Tmz1t_3467.
* Acetaldehyde <=> Acetate. Acetaldehyde + NAD+ + H2O <=> Acetate + NADH + H+ (R00710, EC 1.2.1.3). Catalysed by alcohol / (R,R)-butanediol / aldehyde dehydrogenase: Tmz1t_3465.
* Acetaldehyde <=> Acetate. Acetaldehyde + NADP+ + H2O <=> Acetate + NADPH + H+ (R00711, EC 1.2.1.-). Catalysed by aldehyde dehydrogenase: Tmz1t_2872.
* Ethanol <=> Acetaldehyde. Ethanol + NADP+ <=> Acetaldehyde + NADPH + H+ (R00746, EC 1.1.1.2). Catalysed by alcohol dehydrogenase (NADP+): Tmz1t_1857.
* Ethanol <=> Acetaldehyde. Ethanol + NAD+ <=> Acetaldehyde + NADH + H+ (R00754, EC 1.1.1.1). Catalysed by S-(hydroxymethyl)glutathione dehydrogenase / alcohol dehydrogenase: Tmz1t_0608; alcohol dehydrogenase, propanol-preferring: Tmz1t_2296; alcohol / (R,R)-butanediol / aldehyde dehydrogenase: Tmz1t_3465.
* D-Glucose 1-phosphate <=> alpha-D-Glucose 6-phosphate (R00959, EC 5.4.2.2). Catalysed by phosphoglucomutase: Tmz1t_2749; phosphomannomutase / phosphoglucomutase: Tmz1t_1206.
* Ethanol <=> Acetaldehyde. Ethanol + 2 Ferricytochrome c <=> 2 Ferrocytochrome c + Acetaldehyde + 2 H+ (R05198, EC 1.1.2.8). Catalysed by alcohol dehydrogenase (cytochrome c): Tmz1t_2817.

## Modules complete in this genome
* Glycolysis, core module involving three-carbon compounds (M00002)
* Gluconeogenesis, oxaloacetate => fructose-6P (M00003)
* Glycolysis (Embden-Meyerhof pathway), glucose => pyruvate (M00001)
* Pyruvate oxidation, pyruvate => acetyl-CoA (M00307)
